Organism: Silicimonas algicola. Proteins placed by automatic annotation (unreviewed entries).

Sub-pathway: D-ribose 5-phosphate from D-ribulose 5-phosphate (non-oxidative stage)
Step 1 of 1: ribose-5-phosphate isomerase (EC 5.3.1.6). Genes: rpiA (C8D95_108156, A0A316G5P4)
  aldehydo-D-ribose 5-phosphate = D-ribulose 5-phosphate [RHEA:14657]

Sub-pathway: D-glyceraldehyde 3-phosphate and beta-D-fructose 6-phosphate from D-ribose 5-phosphate and D-xylulose 5-phosphate (non-oxidative stage)
Step 2 of 3: transaldolase (EC 2.2.1.2). Genes: tal (C8D95_101526, A0A316GCP3)
  D-sedoheptulose 7-phosphate + D-glyceraldehyde 3-phosphate = D-erythrose 4-phosphate + beta-D-fructose 6-phosphate [RHEA:17053]

Sub-pathway: D-ribulose 5-phosphate from D-glucose 6-phosphate (oxidative stage)
Step 1 of 3: glucose-6-phosphate dehydrogenase (NADP(+)) (EC 1.1.1.49); glucose-6-phosphate dehydrogenase [NAD(P)(+)] (EC 1.1.1.363). Genes: zwf (C8D95_102454, A0A316GCT7)
  D-glucose 6-phosphate + NADP(+) = 6-phospho-D-glucono-1,5-lactone + NADPH + H(+) [RHEA:15841]
Step 3 of 3: phosphogluconate dehydrogenase (NADP(+)-dependent, decarboxylating) (EC 1.1.1.44). Genes: C8D95_105217 (A0A316G8W1)
  6-phospho-D-gluconate + NADP(+) = D-ribulose 5-phosphate + CO2 + NADPH [RHEA:10116]

Pathway: pentose phosphate pathway (carbohydrate degradation) in Silicimonas algicola.
